Organism: Methylococcus geothermalis. Proteins placed by automatic annotation (unreviewed entries).

Sub-pathway: XMP from IMP
Step 1 of 1: IMP dehydrogenase (EC 1.1.1.205). Genes: guaB (GNH96_03060, A0A858Q5D3)
  IMP + NAD(+) + H2O = XMP + NADH + H(+) [RHEA:11708]

Pathway: XMP biosynthesis via de novo pathway (purine metabolism) in Methylococcus geothermalis.
